AMP biosynthesis via salvage pathway in Rhodanobacter glycinis

Class: Purine metabolism. Proteins placed by automatic annotation (unreviewed entries).

Sub-pathway: AMP from ADP
Step 1 of 1: adenylate kinase (EC 2.7.4.3). Genes: adk (SAMN05192579_10220, A0A1I3YS82), adk (EAH88_18370, A0A502F6T4)
  AMP + ATP = 2 ADP [RHEA:12973]

Sub-pathway: AMP from adenine
Step 1 of 1: adenine phosphoribosyltransferase (EC 2.4.2.7). Genes: apt (SAMN05192579_105131, A0A1I4BKK6), apt (EAH88_01935, A0A502FH75)
  AMP + diphosphate = 5-phospho-alpha-D-ribose 1-diphosphate + adenine [RHEA:16609]
